EMBL GEMs Mycobacterium chubuense NBB4: Oxidative Phosphorylation
Organism: Mycobacterium chubuense NBB4
23 reactions and 48 genes.
The model file names no subsystems; reactions are grouped by the subsystem or pathway that their identifiers have in BiGG, VMH, KEGG or MetaCyc, so a group may be only a fragment of its pathway.

reaction | equation | compartment | EC | gene rule | PMID
Cytochrome oxidase bd (ubiquinol-8: 2 protons) | 2 H+ [cytosol] + 0.5 O2 [cytosol] + Ubiquinol-8 [cytosol] => H2O [cytosol] + Ubiquinone-8 [cytosol] + 2 H+ [extracellular space] | several | - | WP_014815803.1 and WP_014815804.1 and WP_014815805.1 and WP_014815806.1 | -
Formate dehydrogenase (quinone-8: 2 protons) | Formate [cytosol] + 3 H+ [cytosol] + Ubiquinone-8 [cytosol] => CO2 [cytosol] + Ubiquinol-8 [cytosol] + 2 H+ [extracellular space] | several | 1.2.2.1 | WP_014817895.1 | -
Glucose dehydrogenase (ubiquinone-8 as acceptor) (periplasm) | Ubiquinone-8 [cytosol] + D-Glucose [periplasm] + H2O [periplasm] => Ubiquinol-8 [cytosol] + D-Gluconate [periplasm] + H+ [periplasm] | several | - | WP_014814614.1 or WP_014815107.1 | -
L-Lactate dehydrogenase (ubiquinone) | L-Lactate + Ubiquinone-8 => Pyruvate + Ubiquinol-8 | cytosol | 1.1.2.3 | WP_014815227.1 or WP_014818376.1 or (WP_014815688.1 and WP_014815689.1 and WP_014815690.1) | -
Pyruvate oxidase | H2O + Pyruvate + Ubiquinone-8 => Acetate + CO2 + Ubiquinol-8 | cytosol | - | WP_014818392.1 | -
NADH dehydrogenase (ubiquinone-8 ) | H+ + NADH + Ubiquinone-8 => NAD+ + Ubiquinol-8 | cytosol | - | WP_014816040.1 or WP_014816159.1 | -
NADH dehydrogenase (demethylmenaquinone-8 & 0 protons) | 2-Demethylmenaquinone 8 + H+ + NADH => 2-Demethylmenaquinol 8 + NAD+ | cytosol | - | WP_014816040.1 or WP_014816159.1 | -
NADPH Quinone Reductase (Ubiquinone-8) | H+ + NADPH + Ubiquinone-8 => NADP+ + Ubiquinol-8 | cytosol | - | WP_014815697.1 | -
NAD transhydrogenase | NAD+ + NADPH => NADH + NADP+ | cytosol | 1.6.1.3 | WP_081495079.1 or (WP_014813428.1 and WP_014813429.1) | -
Nitrate reductase (Ubiquinol-8) | 2 H+ [cytosol] + Nitrate [cytosol] + Ubiquinol-8 [cytosol] => H2O [cytosol] + Nitrite [cytosol] + Ubiquinone-8 [cytosol] + 2 H+ [extracellular space] | several | - | WP_014817144.1 and WP_014817145.1 and WP_014817146.1 and WP_041783267.1 | -
Nitrite Reductase (NADH) | 5 H+ + 3 NADH + Nitrite => 2 H2O + 3 NAD+ + Ammonium | cytosol | 1.7.1.4 | (WP_014816373.1 and WP_014816374.1) or (WP_014813573.1 and WP_014816582.1 and WP_041781689.1) | -
QRr | H+ + NADPH + Ubiquinone => NADP+ + Ubiquinol | cytosol | - | WP_014818120.1 | -
NAD(P) transhydrogenase | NADH [cytosol] + NADP+ [cytosol] + 2 H+ [extracellular space] => 2 H+ [cytosol] + NAD+ [cytosol] + NADPH [cytosol] | several | 1.6.1.1 | WP_014813428.1 and WP_014813429.1 | -
NAD(P) transhydrogenase (periplasm) | NADH [cytosol] + NADP+ [cytosol] + 2 H+ [periplasm] => 2 H+ [cytosol] + NAD+ [cytosol] + NADPH [cytosol] | several | 1.6.1.1 | WP_014813428.1 and WP_014813429.1 | -
Thioredoxin reductase (NADPH) | H+ + NADPH + Oxidized thioredoxin => NADP+ + Reduced thioredoxin | cytosol | 1.8.1.9 | WP_014814127.1 or WP_014814291.1 or WP_014815711.1 or WP_014816472.1 or WP_014817641.1 or WP_014818467.1 or WP_041782704.1 or (WP_014813810.1 and WP_014818468.1) | -
Crotonobetainyl-CoA: carnitine CoA transferase | L-Carnitine + Crotonobetainyl-CoA <=> L-Carnitinyl-CoA + Crotonobetaine | cytosol | 2.8.3.21 | WP_014816909.1 | -
Carnityl-CoA dehydratse | L-Carnitinyl-CoA <=> Crotonobetainyl-CoA + H2O | cytosol | 4.2.1.149 | WP_014817196.1 | -
CYO1a | 2 H+ [cytosol] + 2 Ferricytochrome c [cytosol] + Ubiquinol [cytosol] => 2 H+ [extracellular space] + 2 Ferrocytochrome c C42H53FeN8O6S2 [cytosol] + Ubiquinone [cytosol] | several | - | WP_014816423.1 and WP_014816424.1 and WP_085980840.1 | -
CYO1b | 0.5 O2 + 2 Ferrocytochrome c C42H53FeN8O6S2 => H2O + 2 Ferricytochrome c | cytosol | - | WP_014815696.1 and WP_014816421.1 and WP_014816428.1 and WP_041782797.1 | -
L-Lactate dehydrogenase (menaquinone) | L-Lactate + Menaquinone 8 => Menaquinol 8 + Pyruvate | cytosol | 1.1.2.3 | WP_014815227.1 or WP_014818376.1 or (WP_014815688.1 and WP_014815689.1 and WP_014815690.1) | -
Nitrate reductase (Menaquinol-8) | 2 H+ [cytosol] + Menaquinol 8 [cytosol] + Nitrate [cytosol] => H2O [cytosol] + Menaquinone 8 [cytosol] + Nitrite [cytosol] + 2 H+ [extracellular space] | several | - | WP_014817144.1 and WP_014817145.1 and WP_014817146.1 and WP_041783267.1 | -
NADH dehydrogenase (menaquinone-8 & 0 protons) | H+ + Menaquinone 8 + NADH => Menaquinol 8 + NAD+ | cytosol | - | WP_014815113.1 or WP_014816040.1 or WP_014816159.1 | -
NADPH Quinone Reductase (Menaquinone-8) | H+ + Menaquinone 8 + NADPH => Menaquinol 8 + NADP+ | cytosol | - | WP_014815113.1 | -